Organism: Oryza barthii. Proteins placed by automatic annotation (unreviewed entries).

Sub-pathway: L-valine from pyruvate
Step 1 of 4: acetolactate synthase (EC 2.2.1.6). Genes: OBART02G17830 (A0A0D3F5J2), OBART04G10550 (A0A0D3FV57)
  2 pyruvate + H(+) = (2S)-2-acetolactate + CO2 [RHEA:25249]
Step 2 of 4: ketol-acid reductoisomerase (NADP(+)) (EC 1.1.1.86); ketol-acid reductoisomerase [NAD(P)(+)] (EC 1.1.1.383). Genes: OBART01G24840 (A0A0D3ERX4), OBART05G26570 (A0A0D3GB37)
  (2R)-2,3-dihydroxy-3-methylbutanoate + NADP(+) = (2S)-2-acetolactate + NADPH + H(+) [RHEA:22068]
  (2R,3R)-2,3-dihydroxy-3-methylpentanoate + NADP(+) = (S)-2-ethyl-2-hydroxy-3-oxobutanoate + NADPH + H(+) [RHEA:13493]
Step 3 of 4: dihydroxy-acid dehydratase (EC 4.2.1.9). Genes: OBART08G23550 (A0A0D3H370)
  (2R)-2,3-dihydroxy-3-methylbutanoate = 3-methyl-2-oxobutanoate + H2O [RHEA:24809]
  (2R,3R)-2,3-dihydroxy-3-methylpentanoate = (S)-3-methyl-2-oxopentanoate + H2O [RHEA:27694]

Not placed at a step:
Other members. Genes: OBART02G23560 (A0A0D3F7F9), OBART11G08550 (A0A0D3HK78)

Pathway: L-valine biosynthesis (amino-acid biosynthesis) in Oryza barthii.
